Thhalv10004839m.g targets
Eutrema salsugineum, PlantRegMap

Method: promoter motif matches that lie in conserved elements or pass the FunTFBS conservation filter

Targets with a functional binding site (FunTFBS) (50):
Thhalv10024755m.g, Thhalv10028537m.g, Thhalv10013197m.g, Thhalv10027927m.g, Thhalv10001317m.g, Thhalv10000231m.g, Thhalv10020222m.g, Thhalv10020261m.g, Thhalv10004596m.g, Thhalv10003546m.g, Thhalv10004450m.g, Thhalv10016422m.g, Thhalv10000404m.g, Thhalv10026086m.g, Thhalv10020486m.g, Thhalv10008236m.g, Thhalv10020248m.g, Thhalv10021894m.g, Thhalv10021124m.g, Thhalv10025602m.g, Thhalv10012532m.g, Thhalv10003038m.g, Thhalv10017949m.g, Thhalv10010909m.g, Thhalv10012959m.g,
Thhalv10026214m.g, Thhalv10019495m.g, Thhalv10024412m.g, Thhalv10006069m.g, Thhalv10008959m.g, Thhalv10006628m.g, Thhalv10011342m.g, Thhalv10024294m.g, Thhalv10017400m.g, Thhalv10008639m.g, Thhalv10004910m.g, Thhalv10016190m.g, Thhalv10016689m.g, Thhalv10013220m.g, Thhalv10018104m.g, Thhalv10027737m.g, Thhalv10006385m.g, Thhalv10003977m.g, Thhalv10017414m.g, Thhalv10003271m.g, Thhalv10017294m.g, Thhalv10028703m.g, Thhalv10001688m.g, Thhalv10018241m.g, Thhalv10028953m.g

Targets with a motif in a conserved element (331):
Thhalv10000007m.g, Thhalv10000032m.g, Thhalv10000043m.g, Thhalv10000081m.g, Thhalv10000098m.g, Thhalv10000309m.g, Thhalv10000822m.g, Thhalv10000847m.g, Thhalv10000876m.g, Thhalv10001175m.g, Thhalv10001341m.g, Thhalv10001367m.g, Thhalv10001591m.g, Thhalv10001715m.g, Thhalv10002029m.g, Thhalv10002384m.g, Thhalv10002459m.g, Thhalv10002500m.g, Thhalv10002535m.g, Thhalv10002627m.g, Thhalv10003028m.g, Thhalv10003618m.g, Thhalv10003648m.g, Thhalv10003698m.g, Thhalv10003710m.g,
Thhalv10003730m.g, Thhalv10003731m.g, Thhalv10003918m.g, Thhalv10004098m.g, Thhalv10004125m.g, Thhalv10004168m.g, Thhalv10004242m.g, Thhalv10004302m.g, Thhalv10004423m.g, Thhalv10004446m.g, Thhalv10004454m.g, Thhalv10004515m.g, Thhalv10004518m.g, Thhalv10004604m.g, Thhalv10004663m.g, Thhalv10004835m.g, Thhalv10004925m.g, Thhalv10004974m.g, Thhalv10005044m.g, Thhalv10005551m.g, Thhalv10005590m.g, Thhalv10005725m.g, Thhalv10006022m.g, Thhalv10006183m.g, Thhalv10006194m.g,
Thhalv10006218m.g, Thhalv10006233m.g, Thhalv10006374m.g, Thhalv10006376m.g, Thhalv10006410m.g, Thhalv10006639m.g, Thhalv10006677m.g, Thhalv10006702m.g, Thhalv10006729m.g, Thhalv10006742m.g, Thhalv10006746m.g, Thhalv10006794m.g, Thhalv10006811m.g, Thhalv10006964m.g, Thhalv10007165m.g, Thhalv10007268m.g, Thhalv10007407m.g, Thhalv10007484m.g, Thhalv10007506m.g, Thhalv10007639m.g, Thhalv10007704m.g, Thhalv10007722m.g, Thhalv10007753m.g, Thhalv10007770m.g, Thhalv10007801m.g,
Thhalv10007833m.g, Thhalv10007904m.g, Thhalv10007923m.g, Thhalv10007935m.g, Thhalv10007968m.g, Thhalv10008002m.g, Thhalv10008078m.g, Thhalv10008083m.g, Thhalv10008135m.g, Thhalv10008230m.g, Thhalv10008265m.g, Thhalv10008346m.g, Thhalv10008354m.g, Thhalv10008392m.g, Thhalv10008476m.g, Thhalv10008586m.g, Thhalv10008626m.g, Thhalv10008885m.g, Thhalv10009074m.g, Thhalv10009145m.g, Thhalv10009311m.g, Thhalv10009403m.g, Thhalv10009412m.g, Thhalv10009651m.g, Thhalv10009789m.g,
Thhalv10009914m.g, Thhalv10010073m.g, Thhalv10010122m.g, Thhalv10010268m.g, Thhalv10010286m.g, Thhalv10010398m.g, Thhalv10010417m.g, Thhalv10010434m.g, Thhalv10010443m.g, Thhalv10010452m.g, Thhalv10010457m.g, Thhalv10010589m.g, Thhalv10010742m.g, Thhalv10010952m.g, Thhalv10011163m.g, Thhalv10011276m.g, Thhalv10011292m.g, Thhalv10011410m.g, Thhalv10011439m.g, Thhalv10011450m.g, Thhalv10011484m.g, Thhalv10011650m.g, Thhalv10011811m.g, Thhalv10011817m.g, Thhalv10011840m.g,
Thhalv10011868m.g, Thhalv10011973m.g, Thhalv10012288m.g, Thhalv10012522m.g, Thhalv10012534m.g, Thhalv10012585m.g, Thhalv10012611m.g, Thhalv10012646m.g, Thhalv10012682m.g, Thhalv10012723m.g, Thhalv10012767m.g, Thhalv10012903m.g, Thhalv10012926m.g, Thhalv10012936m.g, Thhalv10012963m.g, Thhalv10013002m.g, Thhalv10013053m.g, Thhalv10013145m.g, Thhalv10013235m.g, Thhalv10013396m.g, Thhalv10013413m.g, Thhalv10013517m.g, Thhalv10013567m.g, Thhalv10013575m.g, Thhalv10013603m.g,
Thhalv10013632m.g, Thhalv10013675m.g, Thhalv10013750m.g, Thhalv10013811m.g, Thhalv10013824m.g, Thhalv10013987m.g, Thhalv10014075m.g, Thhalv10014187m.g, Thhalv10014370m.g, Thhalv10014396m.g, Thhalv10014421m.g, Thhalv10014457m.g, Thhalv10014534m.g, Thhalv10014547m.g, Thhalv10014580m.g, Thhalv10014752m.g, Thhalv10014825m.g, Thhalv10014852m.g, Thhalv10014862m.g, Thhalv10015034m.g, Thhalv10015324m.g, Thhalv10015675m.g, Thhalv10015856m.g, Thhalv10016030m.g, Thhalv10016087m.g,
Thhalv10016103m.g, Thhalv10016133m.g, Thhalv10016249m.g, Thhalv10016327m.g, Thhalv10016353m.g, Thhalv10016405m.g, Thhalv10016410m.g, Thhalv10016431m.g, Thhalv10016475m.g, Thhalv10016481m.g, Thhalv10016498m.g, Thhalv10016632m.g, Thhalv10016832m.g, Thhalv10016853m.g, Thhalv10016887m.g, Thhalv10017088m.g, Thhalv10017143m.g, Thhalv10017173m.g, Thhalv10017253m.g, Thhalv10018101m.g, Thhalv10018190m.g, Thhalv10018216m.g, Thhalv10018263m.g, Thhalv10018271m.g, Thhalv10018397m.g,
Thhalv10018412m.g, Thhalv10018481m.g, Thhalv10018522m.g, Thhalv10018581m.g, Thhalv10018693m.g, Thhalv10018722m.g, Thhalv10018738m.g, Thhalv10018758m.g, Thhalv10018768m.g, Thhalv10018907m.g, Thhalv10018956m.g, Thhalv10018959m.g, Thhalv10018987m.g, Thhalv10019026m.g, Thhalv10019171m.g, Thhalv10019277m.g, Thhalv10019292m.g, Thhalv10019380m.g, Thhalv10019384m.g, Thhalv10019452m.g, Thhalv10019938m.g, Thhalv10019972m.g, Thhalv10020117m.g, Thhalv10020283m.g, Thhalv10020340m.g,
Thhalv10020360m.g, Thhalv10020379m.g, Thhalv10020762m.g, Thhalv10020814m.g, Thhalv10020828m.g, Thhalv10020851m.g, Thhalv10020891m.g, Thhalv10021008m.g, Thhalv10021075m.g, Thhalv10021257m.g, Thhalv10021390m.g, Thhalv10021434m.g, Thhalv10021445m.g, Thhalv10021455m.g, Thhalv10021501m.g, Thhalv10021552m.g, Thhalv10021616m.g, Thhalv10021790m.g, Thhalv10021811m.g, Thhalv10021920m.g, Thhalv10021942m.g, Thhalv10021983m.g, Thhalv10022092m.g, Thhalv10022167m.g, Thhalv10022222m.g,
Thhalv10022406m.g, Thhalv10022535m.g, Thhalv10022562m.g, Thhalv10022706m.g, Thhalv10022756m.g, Thhalv10022768m.g, Thhalv10022779m.g, Thhalv10022793m.g, Thhalv10022797m.g, Thhalv10022806m.g, Thhalv10022833m.g, Thhalv10022844m.g, Thhalv10022897m.g, Thhalv10023141m.g, Thhalv10023363m.g, Thhalv10023485m.g, Thhalv10023527m.g, Thhalv10023530m.g, Thhalv10023589m.g, Thhalv10023650m.g, Thhalv10023768m.g, Thhalv10023911m.g, Thhalv10024182m.g, Thhalv10024222m.g, Thhalv10024278m.g,
Thhalv10024287m.g, Thhalv10024505m.g, Thhalv10024525m.g, Thhalv10024648m.g, Thhalv10024673m.g, Thhalv10024736m.g, Thhalv10024780m.g, Thhalv10024788m.g, Thhalv10024853m.g, Thhalv10024933m.g, Thhalv10024980m.g, Thhalv10025087m.g, Thhalv10025119m.g, Thhalv10025202m.g, Thhalv10025220m.g, Thhalv10025489m.g, Thhalv10025734m.g, Thhalv10025757m.g, Thhalv10025800m.g, Thhalv10025985m.g, Thhalv10026032m.g, Thhalv10026098m.g, Thhalv10026187m.g, Thhalv10026197m.g, Thhalv10026320m.g,
Thhalv10026380m.g, Thhalv10026394m.g, Thhalv10026455m.g, Thhalv10026483m.g, Thhalv10026500m.g, Thhalv10026502m.g, Thhalv10026564m.g, Thhalv10026599m.g, Thhalv10026642m.g, Thhalv10026660m.g, Thhalv10026765m.g, Thhalv10027159m.g, Thhalv10027163m.g, Thhalv10027222m.g, Thhalv10027338m.g, Thhalv10027356m.g, Thhalv10027441m.g, Thhalv10028074m.g, Thhalv10028187m.g, Thhalv10028340m.g, Thhalv10028363m.g, Thhalv10028445m.g, Thhalv10028497m.g, Thhalv10028550m.g, Thhalv10028599m.g,
Thhalv10028701m.g, Thhalv10028798m.g, Thhalv10029066m.g, Thhalv10029166m.g, Thhalv10029203m.g, Thhalv10029314m.g
